MapMan bin: Lipid metabolism > lipid degradation > fatty acid degradation > core beta-oxidation > acyl CoA oxidase (ACX)
Species: Lotus japonicus
Database: MapMan bin assignment (PLAZA 5.0)
Identifier: 5.7.3.2.1
Parent bin: Lipid metabolism > lipid degradation > fatty acid degradation > core beta-oxidation

Genes assigned to this bin (5):
Lj1g0026208, Lj3g0007770, Lj3g0009326, Lj3g0024792, Lj4g0007078
